Organism: Punica granatum
Source: MapMan bin assignment (PLAZA 5.0)

Genes assigned to this bin (1):
- PGR004G0078

MapMan bin: Carbohydrate metabolism > starch metabolism > biosynthesis > starch synthase activities > starch synthase (SSIII)
Identifier: 3.2.2.4.3
Parent bin: Carbohydrate metabolism > starch metabolism > biosynthesis > starch synthase activities
